TRNA-queuosine biosynthesis in Eggerthella lenta DSM 2243

Class: tRNA modification. Proteins placed by automatic annotation (unreviewed entries).

Member: tRNA-guanosine(34) preQ1 transglycosylase (EC 2.4.2.29). Genes: tgt (Elen_0983, C8WP66)
  7-aminomethyl-7-carbaguanine + guanosine(34) in tRNA = 7-aminomethyl-7-carbaguanosine(34) in tRNA + guanine [RHEA:24104]
Member: S-adenosylmethionine:tRNA ribosyltransferase-isomerase (EC 2.4.99.17). Genes: queA (Elen_0980, C8WP63)
  7-aminomethyl-7-carbaguanosine(34) in tRNA + S-adenosyl-L-methionine = epoxyqueuosine(34) in tRNA + adenine + L-methionine + 2 H(+) [RHEA:32155]
Member: epoxyqueuosine reductase (EC 1.17.99.6). Genes: queH (Elen_0981, C8WP64)
  epoxyqueuosine(34) in tRNA + AH2 = queuosine(34) in tRNA + A + H2O [RHEA:32159]
